One subsystem of AGORA2 Brachyspira aalborgi 513A, a genome-scale metabolic model of Brachyspira aalborgi 513A, version 2.01: 8 reactions and 6 genes.

reaction | equation | compartment | EC | gene rule | PMID
5aizc decarboxylase | 5-amino-1-(5-phospho-D-ribosyl)imidazole-4-carboxylate + H+ -> 5-amino-1-(5-phospho-D-ribosyl)imidazole + CO2 | cytosol | 4.1.1.21 | (Brachyspira_aalborgi_513A__.RAST.CDS.999 and unknown gene) or Brachyspira_aalborgi_513A__.RAST.CDS.999 | -
5-Nucleotidase (IMP) | H2O + IMP -> Inosine + phosphate | cytosol | 3.1.3.5, 3.1.3.99 | Brachyspira_aalborgi_513A__.RAST.CDS.1801 or Brachyspira_aalborgi_513A__.RAST.CDS.581 | -
Purine-Nucleoside Phosphorylase (Inosine) | Inosine + phosphate <-> Hypoxanthine + alpha-D-Ribose 1-phosphate | cytosol | 2.4.2.1, 2.4.2.15 | Brachyspira_aalborgi_513A__.RAST.CDS.411 | -
Purine-Nucleoside Phosphorylase (Deoxyinosine) | Deoxyinosine + phosphate <-> 2-Deoxy-D-ribose 1-phosphate + Hypoxanthine | cytosol | 2.4.2.1, 2.4.2.4 | Brachyspira_aalborgi_513A__.RAST.CDS.411 | -
Purine-Nucleoside Phosphorylase (Deoxyadenosine) | 2-deoxyadenosine + phosphate <-> 2-Deoxy-D-ribose 1-phosphate + Adenine | cytosol | 2.4.2.1 | Brachyspira_aalborgi_513A__.RAST.CDS.411 | -
Purine-Nucleoside Phosphorylase (Deoxyguanosine) | Deoxyguanosine + phosphate <-> 2-Deoxy-D-ribose 1-phosphate + Guanine | cytosol | 2.4.2.1, 2.4.2.4 | Brachyspira_aalborgi_513A__.RAST.CDS.411 | -
Purine-Nucleoside Phosphorylase (Guanosine) | Guanosine + phosphate <-> Guanine + alpha-D-Ribose 1-phosphate | cytosol | 2.4.2.1, 2.4.2.15 | Brachyspira_aalborgi_513A__.RAST.CDS.411 | -
Xanthine phosphoribosyltransferase, reversible | Diphosphate + Xanthosine 5-phosphate <-> 5-Phospho-alpha-D-ribose 1-diphosphate + Xanthine | cytosol | 2.4.2.22, 2.4.2.8 | Brachyspira_aalborgi_513A__.RAST.CDS.1534 or Brachyspira_aalborgi_513A__.RAST.CDS.916 | -

Genes: Brachyspira_aalborgi_513A__.RAST.CDS.999, Brachyspira_aalborgi_513A__.RAST.CDS.1801, Brachyspira_aalborgi_513A__.RAST.CDS.581, Brachyspira_aalborgi_513A__.RAST.CDS.411, Brachyspira_aalborgi_513A__.RAST.CDS.1534, Brachyspira_aalborgi_513A__.RAST.CDS.916

Subsystem: Purine catabolism